Pathway: Exopolysaccharide biosynthesis - Niveispirillum cyanobacteriorum
KEGG pathway ncb00543
Organism: Niveispirillum cyanobacteriorum (Prokaryotes > Bacteria > Alphaproteobacteria > Niveispirillum)
The steps and any description are KEGG's general ones. This genome's genes are matched to them by orthology.
Class: Metabolism > Glycan biosynthesis and metabolism

[Genes]
C0V82_16425: hypothetical protein [K02851; EC 2.7.8.33, 2.7.8.35]
cysE (C0V82_24680): serine O-acetyltransferase [K00640; EC 2.3.1.30]
